# DNA replication - Mariniflexile rhizosphaerae
KEGG pathway marf03030
Organism: Mariniflexile rhizosphaerae (Prokaryotes > Bacteria > Bacteroidota > Mariniflexile)
Projected from a reference pathway through KEGG orthologs, so not all of it need apply to this organism.
Class: Genetic Information Processing > Replication and repair

Genes:
* CJ739_2742: DNA polymerase III subunit epsilon [K02342; EC 2.7.7.7]
* CJ739_3154: hypothetical protein [K02342; EC 2.7.7.7]
* CJ739_3824: DNA polymerase III PolC-type [K02342; EC 2.7.7.7]
* CJ739_3964: Excinuclease cho [K02342; EC 2.7.7.7]
* CJ739_1116: DNA polymerase III subunit alpha [K02337; EC 2.7.7.7]
* CJ739_3700: DNA polymerase III subunit alpha [K02337; EC 2.7.7.7]
* CJ739_3540: DNA polymerase III subunit tau [K02343; EC 2.7.7.7]
* CJ739_1515: DNA polymerase III subunit delta' [K02341; EC 2.7.7.7]
* CJ739_3301: DNA polymerase III subunit delta [K02340; EC 2.7.7.7]
* CJ739_3842: DNA polymerase III subunit beta [K02338; EC 2.7.7.7]
* CJ739_43: Replicative DNA helicase [K02314; EC 5.6.2.3]
* CJ739_110: DNA primase [K02316; EC 2.7.7.101]
* CJ739_2176: DNA primase [K02316; EC 2.7.7.101]
* CJ739_1308: Single-stranded DNA-binding protein [K03111]
* CJ739_1826: Single-stranded DNA-binding protein [K03111]
* CJ739_635: Single-stranded DNA-binding protein [K03111]
* CJ739_1653: Ribonuclease H [K03469; EC 3.1.26.4]
* CJ739_2265: Ribonuclease HII [K03470; EC 3.1.26.4]
* CJ739_1941: DNA polymerase I [K02335; EC 2.7.7.7]
* CJ739_4064: DNA ligase [K01972; EC 6.5.1.2]
